Organism: Oryza sativa Kitaake
Source: MapMan bin assignment (PLAZA 5.0)

Genes assigned to this bin (1):
- OsKitaake01g417200

MapMan bin: Protein modification > phosphorylation > AGC protein kinase superfamily > protein kinase (PDK)
Identifier: 18.4.6.2
Parent bin: Protein modification > phosphorylation > AGC protein kinase superfamily
